Pathway: Carbon fixation pathways in prokaryotes - Geodermatophilus sp. DSM 44513
KEGG pathway geod00720
Organism: Geodermatophilus sp. DSM 44513
The steps and any description are KEGG's general ones. This genome's genes are matched to them by orthology.
Only part of this genome's gene assignments is listed here.
Class: Metabolism > Energy metabolism

[Reactions]
  (R)-Methylmalonyl-CoA <=> Succinyl-CoA (R00833, EC 5.4.99.2). Catalysed by methylmalonyl-CoA mutase: scpA (RTG05_17825).
  Succinate => Succinyl-CoA. ATP + Succinate + CoA <=> ADP + Orthophosphate + Succinyl-CoA (R00405, EC 6.2.1.5). Catalysed by succinyl-CoA synthetase alpha subunit: sucD (RTG05_18065).
